Organism: Aurantiacibacter aquimixticola. Proteins placed by automatic annotation (unreviewed entries).

Sub-pathway: isopentenyl diphosphate from 1-deoxy-D-xylulose 5-phosphate
Step 1 of 6: 1-deoxy-D-xylulose-5-phosphate reductoisomerase (EC 1.1.1.267). Genes: dxr (D6201_02295, A0A419RRB7)
  2-C-methyl-D-erythritol 4-phosphate + NADP(+) = 1-deoxy-D-xylulose 5-phosphate + NADPH + H(+) [RHEA:13717]
Step 3 of 6: 4-(cytidine 5'-diphospho)-2-C-methyl-D-erythritol kinase (EC 2.7.1.148). Genes: ispE (D6201_03900, A0A419RS56)
  4-CDP-2-C-methyl-D-erythritol + ATP = 4-CDP-2-C-methyl-D-erythritol 2-phosphate + ADP + H(+) [RHEA:18437]
Step 4 of 6: 2-C-methyl-D-erythritol 2,4-cyclodiphosphate synthase (EC 4.6.1.12); 2-C-methyl-D-erythritol 4-phosphate cytidylyltransferase (EC 2.7.7.60). Genes: ispDF (D6201_02930, A0A419RRN5)
  4-CDP-2-C-methyl-D-erythritol 2-phosphate = 2-C-methyl-D-erythritol 2,4-cyclic diphosphate + CMP [RHEA:23864]
  2-C-methyl-D-erythritol 4-phosphate + CTP + H(+) = 4-CDP-2-C-methyl-D-erythritol + diphosphate [RHEA:13429]
Step 5 of 6: (E)-4-hydroxy-3-methylbut-2-enyl-diphosphate synthase (flavodoxin) (EC 1.17.7.3). Genes: ispG (D6201_07585, A0A419RWZ2)
  (2E)-4-hydroxy-3-methylbut-2-enyl diphosphate + oxidized [flavodoxin] + H2O + 2 H(+) = 2-C-methyl-D-erythritol 2,4-cyclic diphosphate + reduced [flavodoxin] [RHEA:43604]
Step 6 of 6: 4-hydroxy-3-methylbut-2-enyl diphosphate reductase (EC 1.17.7.4). Genes: ispH (D6201_06415, A0A419RTD6)
  isopentenyl diphosphate + 2 oxidized [2Fe-2S]-[ferredoxin] + H2O = (2E)-4-hydroxy-3-methylbut-2-enyl diphosphate + 2 reduced [2Fe-2S]-[ferredoxin] + 2 H(+) [RHEA:24488]
  dimethylallyl diphosphate + 2 oxidized [2Fe-2S]-[ferredoxin] + H2O = (2E)-4-hydroxy-3-methylbut-2-enyl diphosphate + 2 reduced [2Fe-2S]-[ferredoxin] + 2 H(+) [RHEA:24825]

Pathway: isopentenyl diphosphate biosynthesis via DXP pathway (isoprenoid biosynthesis) in Aurantiacibacter aquimixticola.
